# KIF5A
Organism: Homo sapiens
Evidence: text mining, prediction, high-throughput screens or automatic expansion of pathway diagrams; not curated as such by hand
Identifier: Q12840
Protein name: Kinesin heavy chain isoform 5A

Text-mined or predicted regulation:
Transcription factors without a cited paper, each regulates transcription of KIF5A: CEBPA, CTCF, E2F4, EGR1, FOS, FOXP1, HNF4A [PAZAR, DoRothEA confidence D]; SOX2 [ARACNe-GTEx, PAZAR, DoRothEA confidence D]